# Folate transport and metabolism - Tepiditoga spiralis
KEGG pathway ocy04981
Organism: Tepiditoga spiralis (Prokaryotes > Bacteria > Thermotogota > Tepiditoga)
Derived from the reference map by orthology, which does not show that the pathway is active here.
Class: Organismal Systems > Digestive system

Genes
- OSSY52_14850: 5-formyltetrahydrofolate cyclo-ligase [K01934; EC 6.3.3.2]
- folA (OSSY52_00900): dihydrofolate reductase [K00287; EC 1.5.1.3]
- glyA (OSSY52_01960): serine hydroxymethyltransferase [K00600; EC 2.1.2.1]
- metH (OSSY52_04150): 5-methyltetrahydrofolate--homocysteine methyltransferase [K00548; EC 2.1.1.13]
